DTTP biosynthesis in Macellibacteroides fermentans

Class: Pyrimidine metabolism. Proteins placed by automatic annotation (unreviewed entries).

Member: thymidylate synthase (EC 2.1.1.45). Genes: thyA (SAMN05660349_02949, A0A1T5EFH3), thyA (F5613_000495, A0A8E1ZVA3)
  dUMP + (6R)-5,10-methylene-5,6,7,8-tetrahydrofolate = 7,8-dihydrofolate + dTMP [RHEA:12104]
